# Phytohormone action > jasmonic acid > conjugation and degradation

Organism: Eucalyptus grandis
Source: MapMan bin assignment (PLAZA 5.0)

Phytohormone action > jasmonic acid > conjugation and degradation > jasmonoyl-amino acid synthetase (JAR1) (2):
LOC104442158 LOC104443381

Phytohormone action > jasmonic acid > conjugation and degradation > jasmonoyl-amino acid carboxylase (4):
LOC104423416, LOC104434001, LOC104438259, LOC104454106

Phytohormone action > jasmonic acid > conjugation and degradation > jasmonoyl-amino acid hydroxylase (7):
LOC104434222, Eucgr.B00117, LOC104434224, LOC104416900, LOC104434223, LOC104422706, LOC104416919

Identifier: 11.7.3
Parent bin: Phytohormone action > jasmonic acid
Child terms with annotated genes: Phytohormone action > jasmonic acid > conjugation and degradation > jasmonoyl-amino acid synthetase (JAR1) (2); Phytohormone action > jasmonic acid > conjugation and degradation > jasmonoyl-amino acid carboxylase (4); Phytohormone action > jasmonic acid > conjugation and degradation > jasmonoyl-amino acid hydroxylase (7)
